Protein translocation > endoplasmic reticulum > co-translational insertion system > Sec61 subcomplex > subunit gamma
Davidia involucrata, MapMan bin assignment (PLAZA 5.0)

Identifier: 23.3.1.3.3
Parent bin: Protein translocation > endoplasmic reticulum > co-translational insertion system > Sec61 subcomplex

Genes assigned to this bin (3):
- Dinv11179
- Dinv33334
- Dinv25655
